Organism: Canis familiaris

Inferred computationally, by protein orthology, from the curated human pathway; names of forms and residue numbers follow that pathway's proteins.

Steps in order:

(1) HPN heterodimer cleaves pro-MST1 to form MST1 dimer
Reaction: MST1 + H2O => MST1 dimer
Takes place in: extracellular region
Enzyme or catalyst: HPN heterodimer [plasma membrane], serine-type endopeptidase activity (EC 3.4.21.-)
Inhibited by: SPINT1,2
Where:
  MST1 dimer = complex of MST1(19-483), MST1(484-711)
  HPN heterodimer = complex of HPN(163-417), HPN(1-162)
  SPINT1,2 = any of SPINT1, SPINT2
References, PMID: 22087277, 21875933, 15792801, 1885621, 8346233, 20228799, 24409221
Leads to: step 2

(2) MST1 binds MST1R
Reaction: MST1 dimer [extracellular region] + MST1R dimer [plasma membrane] => MST1 dimer:MST1R dimer [plasma membrane]
Where:
  MST1R dimer = complex of MST1R (25-304), MST1R (310-1400)
  MST1 dimer:MST1R dimer = complex of MST1 dimer, MST1R dimer
References, PMID: 9202013, 20545605
Leads to: step 3

(3) MST1R dimer dimerises
Reaction: MST1 dimer:MST1R dimer + MST1R dimer => MST1 dimer:2xMST1R dimer
Takes place in: plasma membrane
Where:
  MST1 dimer:2xMST1R dimer = complex of MST1 dimer:MST1R dimer, 2 MST1R dimer
References, PMID: 9657372, 25193665
Leads to: step 4

(4) MST1R autophosphorylates
Reaction: MST1 dimer:2xMST1R dimer [plasma membrane] + 8 ATP [cytosol] => MST1 dimer:2x p-4Y-MST1R dimer [plasma membrane] + 8 ADP [cytosol]
Enzyme or catalyst: MST1 dimer:2xMST1R dimer [plasma membrane], transmembrane receptor protein tyrosine kinase activity (active unit: p-4Y-MST1R dimer) (EC 2.7.10.1)
Where:
  MST1 dimer:2x p-4Y-MST1R dimer = complex of 2 p-4Y-MST1R dimer, MST1 dimer
  p-4Y-MST1R dimer = complex of MST1R (25-304), p-Y1238,1239,1353,1360-MST1R (310-1400)
  p-Y1238,1239,1353,1360-MST1R (310-1400): with O4'-phospho-L-tyrosine at 1238, O4'-phospho-L-tyrosine at 1239, O4'-phospho-L-tyrosine at 1353, O4'-phospho-L-tyrosine at 1360
References, PMID: 20726546, 15632155

Participating genes (5): HPN, MST1, MST1R, SPINT1, SPINT2

Name of the pathway: Signaling by MST1
Reactome R-CFA-8852405; GO: hepatocyte growth factor receptor signaling pathway (GO:0048012)

Part of: Signaling by Receptor Tyrosine Kinases

References, PMID: 12472665, 20545605